Organism: Gouania willdenowi. Proteins placed by automatic annotation (unreviewed entries).

Other members. Genes: pts (A0A8C5EV68), LOC114479687 (A0A8C5GC16), ENSGWIG00000020695.1 (A0A8C5H8I8)

Pathway: tetrahydrobiopterin biosynthesis (cofactor biosynthesis) in Gouania willdenowi.
